A KEGG organism pathway
Organism: Mycobacterium marinum M (Prokaryotes > Bacteria > Actinomycetota > Mycobacterium)
Genes are placed on KEGG's reference pathway by orthology. The organism may not use every step.

## Genes
  MMAR_4522: conserved hypothetical protein [K01934; EC 6.3.3.2]
  dfrA (MMAR_1957): dihydrofolate reductase DfrA [K00287; EC 1.5.1.3]
  glyA2 (MMAR_0208): serine hydroxymethyltransferase GlyA2 [K00600; EC 2.1.2.1]
  glyA1 (MMAR_4375): serine hydroxymethyltransferase 1 GlyA1 [K00600; EC 2.1.2.1]
  thyA_1 (MMAR_0027): thymidylate synthase, ThyA_1 [K00560; EC 2.1.1.45]
  thyA (MMAR_1956): thymidylate synthase ThyA [K00560; EC 2.1.1.45]
  metH (MMAR_4825): 5-methyltetrahydrofolate--homocysteine methyltransferase, MetH [K00548; EC 2.1.1.13]

Name of this pathway: Folate transport and metabolism - Mycobacterium marinum M
KEGG pathway mmi04981
Class: Organismal Systems > Digestive system
